Organism: Pyrrhoderma noxium. Proteins placed by automatic annotation (unreviewed entries).

Sub-pathway: L-homocysteine from S-adenosyl-L-homocysteine
Step 1 of 1: adenosylhomocysteinase (EC 3.13.2.1). Genes: PNOK_0591100 (A0A286UHK0)
  S-adenosyl-L-homocysteine + H2O = L-homocysteine + adenosine [RHEA:21708]

Pathway: L-homocysteine biosynthesis (amino-acid biosynthesis) in Pyrrhoderma noxium.
